L-kynurenine degradation in Arthrobacter yangruifuii

Class: Amino-acid degradation. Proteins placed by automatic annotation (unreviewed entries).

Sub-pathway: L-alanine and anthranilate from L-kynurenine
Step 1 of 1: kynureninase (EC 3.7.1.3). Genes: GD627_08120 (A0A5N6MGG2)
  3-hydroxy-L-kynurenine + H2O = 3-hydroxyanthranilate + L-alanine + H(+) [RHEA:25143]
  L-kynurenine + H2O = anthranilate + L-alanine + H(+) [RHEA:16813]
